Pathway: Glycosaminoglycan degradation - Chionomys nivalis (European snow vole)
KEGG pathway cnl00531
Organism: Chionomys nivalis (European snow vole) (Eukaryotes > Animals > Mammals > Rodents)
Genes are placed on KEGG's reference pathway by orthology. The organism may not use every step.
Only part of this genome's gene assignments is listed here.
Class: Metabolism > Glycan biosynthesis and metabolism

Heparan sulfate degradation (module M00078, complete in this genome):
(1) Heparan sulfate <=> (GlcA)2 (GlcN)1 (GlcNAc)1 (LIdoA)1 (S)4. Heparan sulfate + H2O <=> Heparan sulfate + G13034 (R07811, EC 3.2.1.166, 3.2.1.-). Catalysed by heparanase: Hpse (130875887); heparanase 2: Hpse2 (130880122).
(2) (GlcA)2 (GlcN)1 (GlcNAc)1 (LIdoA)1 (S)4 => (GlcA)2 (GlcN)1 (GlcNAc)1 (LIdoA)1 (S)3. G13034 + H2O <=> G13035 + Sulfate (R07812, EC 3.1.6.13). Catalysed by iduronate 2-sulfatase: Ids (130867839).
(3) (GlcA)2 (GlcN)1 (GlcNAc)1 (LIdoA)1 (S)3 => (GlcA)2 (GlcN)1 (GlcNAc)1 (S)3. G13035 + H2O <=> G13036 + L-Iduronic acid (R07813, EC 3.2.1.76). Catalysed by L-iduronidase: Idua (130876028).
(4) (GlcA)2 (GlcN)1 (GlcNAc)1 (S)3 => (GlcA)2 (GlcN)1 (GlcNAc)1 (S)2. G13036 + H2O <=> G13037 + Sulfate (R07814, EC 3.10.1.1). Catalysed by N-sulfoglucosamine sulfohydrolase: Sgsh (130878620).
(5) (GlcA)2 (GlcN)1 (GlcNAc)1 (S)2 => (GlcA)2 (GlcNAc)2 (S)2. Acetyl-CoA + G13037 <=> CoA + G13038 (R07815, EC 2.3.1.78). Catalysed by heparan-alpha-glucosaminide N-acetyltransferase: Hgsnat (130862979).
(6) (GlcA)2 (GlcNAc)2 (S)2 => (GlcA)2 (GlcNAc)1 (S)2. G13038 + H2O <=> G13039 + N-Acetyl-D-glucosamine (R07816, EC 3.2.1.50). Catalysed by alpha-N-acetylglucosaminidase: Naglu (130878189).
(7) (GlcA)2 (GlcNAc)1 (S)2 => (GlcA)2 (GlcNAc)1 (S)1. Reaction R07817.
(8) (GlcA)2 (GlcNAc)1 (S)1 => (GlcA)1 (GlcNAc)1 (S)1. G13040 + H2O <=> G09660 + D-Glucuronate (R07818, EC 3.2.1.31). Catalysed by beta-glucuronidase: Gusb (130872011).
(9) (GlcA)1 (GlcNAc)1 (S)1 => (GlcA)1 (GlcNAc)1. G09660 + H2O <=> G02632 + Sulfate (R07819, EC 3.1.6.14). Catalysed by N-acetylglucosamine-6-sulfatase: Gns (130866426).

Dermatan sulfate degradation (module M00076, complete in this genome):
(1) Dermatan sulfate => (GalNAc)2 (GlcA)1 (LIdoA)1 (S)3. Reaction R07820.
(2) (GalNAc)2 (GlcA)1 (LIdoA)1 (S)3 => (GalNAc)2 (GlcA)1 (LIdoA)1 (S)2. G13041 + H2O <=> G13042 + Sulfate (R07821, EC 3.1.6.13). Catalysed by iduronate 2-sulfatase: Ids.
(3) (GalNAc)2 (GlcA)1 (LIdoA)1 (S)2 => (GalNAc)2 (GlcA)1 (S)2. G13042 + H2O <=> G12336 + L-Iduronic acid (R07822, EC 3.2.1.76). Catalysed by L-iduronidase: Idua.
(4) (GalNAc)2 (GlcA)1 (S)2 => (GalNAc)2 (GlcA)1 (S)1. G12336 + H2O <=> G13043 + Sulfate (R07823, EC 3.1.6.12). Catalysed by arylsulfatase B: Arsb (130887493).
(5) (GalNAc)2 (GlcA)1 (S)1 => DWA-2. G13043 + H2O <=> DWA-2 + N-Acetylgalactosamine (R07824, EC 3.2.1.35). Catalysed by hyaluronoglucosaminidase: 130862729, 130862803, Hyal2 (130872399).

Further reactions:
  (Gal)2 (GlcNAc)2 (S)2 => (Gal)1 (GlcNAc)2 (S)2. G01977 + H2O <=> G13073 + D-Galactose (R07807, EC 3.2.1.23). Catalysed by beta-galactosidase: Glb1 (130872778).
  (Gal)1 (GlcNAc)2 (S)2 => (Gal)1 (GlcNAc)2 (S)1. G13073 + H2O <=> G13074 + Sulfate (R07808, EC 3.1.6.14). Catalysed by N-acetylglucosamine-6-sulfatase: Gns.
  (GalNAc)2 (GlcA)1 (S)2 => DWA-2. G12336 + H2O <=> DWA-2 + N-Acetylgalactosamine 4-sulfate (R07825, EC 3.2.1.35). Catalysed by hyaluronoglucosaminidase: 130862729, 130862803, Hyal2.
  Hyaluronic acid => (GlcA)2 (GlcNAc)2. Hyaluronic acid + H2O <=> Hyaluronic acid + G00526 (R10905, EC 3.2.1.35). Catalysed by hyaluronoglucosaminidase: 130862729, 130862803, Hyal2.
  (GlcA)2 (GlcNAc)2 => (GlcA)1 (GlcNAc)2. G00526 + H2O <=> G00711 + D-Glucuronate (R10830, EC 3.2.1.31). Catalysed by beta-glucuronidase: Gusb.

Modules complete in this genome:
  Dermatan sulfate degradation (M00076)
  Heparan sulfate degradation (M00078)
